One subsystem of EMBL GEMs Streptomyces rochei NRRL B 2410, a genome-scale metabolic model of Streptomyces rochei NRRL B 2410: 3 reactions and 1 gene.
The model file names no subsystems; reactions are grouped by the subsystem or pathway that their identifiers have in BiGG, VMH, KEGG or MetaCyc, so a group may be only a fragment of its pathway.

1. Galactose 1 phosphate uridylyltransferase, EC 2.7.7.64
   Alpha-D-Galactose 1-phosphate + H+ + UTP <-> Diphosphate + UDPgalactose  (cytosol)
   Genes: WP_031022325.1

2. Beta-glucuronidase (tryptophanyl)
   H2O + Tryptophanyl-beta-D-glucuronide -> D-Glucuronate + H+ + L-Tryptophan  (cytosol)

3. Glucuronosyltransferase (tryptophanyl)
   L-Tryptophan + UDP-D-glucuronate <-> UDP + Tryptophanyl-beta-D-glucuronide  (cytosol)

Subsystem: Galactose metabolism